Vesicle trafficking > post-Golgi trafficking > target membrane fusion > membrane fusion complexes > Qb-type SNARE components > VTI-group component
Tarenaya hassleriana, MapMan bin assignment (PLAZA 5.0)

Identifier: 22.3.5.1.2.1
Parent bin: Vesicle trafficking > post-Golgi trafficking > target membrane fusion > membrane fusion complexes > Qb-type SNARE components

Genes assigned to this bin (3):
- THA.LOC104805482
- THA.LOC104822906
- THA.LOC104823052
